Aromatic Compound degradation in Corynebacterium pollutisoli VDS
Subsystem of EMBL GEMs Corynebacterium pollutisoli VDS, a genome-scale metabolic model of Corynebacterium pollutisoli VDS. It holds 7 reactions and 2 genes.
The model file names no subsystems; reactions are grouped by the subsystem or pathway that their identifiers have in BiGG, VMH, KEGG or MetaCyc, so a group may be only a fragment of its pathway.

reaction | equation | compartment | EC | gene rule | PMID
BSCT: Benzoylsuccinyl-CoA thiolase | CoA + 4 H+ + O-Succinylbenzoyl-CoA <-> Succinyl-CoA + Benzoyl-CoA | cytosol | - | - | -
SUCBZT1: Succinyl:benzoate CoA transferase | 4 H+ + Succinyl-CoA + Benzoate <-> Succinate + Benzoyl-CoA | cytosol | - | - | -
SUCBZT2: Succinyl:4-hydroxybenzoate CoA transferase | 4-Hydroxybenzoate + Succinyl-CoA <-> Succinate + 4 hydroxybenoyl CoA | cytosol | - | - | -
BZDH: Benzaldehyde dehydrogenase | H2O + NAD+ + Benzaldehyde -> 2 H+ + NADH + Benzoate | cytosol | 1.2.1.29 | WP_085548331.1 | -
BCOALIG: Benzoate CoA ligase | ATP + CoA + 4 H+ + Benzoate -> AMP + Diphosphate + Benzoyl-CoA | cytosol | 6.2.1.25 | WP_085548864.1 | -
VNDH_2: VNDH 2 | H2O + NAD+ + 4-Hydroxybenzaldehyde -> 4-Hydroxybenzoate + 2 H+ + NADH | cytosol | 1.2.1.64 | WP_085548331.1 | -
BCOALIG2: 4-hydroxybenzoate--coenzyme A ligase | 4-Hydroxybenzoate + ATP + CoA -> AMP + Diphosphate + 4 hydroxybenoyl CoA | cytosol | 6.2.1.27 | WP_085548864.1 | -

Genes: WP_085548864.1, WP_085548331.1